A KEGG organism pathway
Organism: Amycolatopsis mongoliensis (Prokaryotes > Bacteria > Actinomycetota > Amycolatopsis)
The steps and any description are KEGG's general ones. This genome's genes are matched to them by orthology.

Reaction sequence 1
Step 1: UDP => dUDP. dUDP + Thioredoxin disulfide + H2O <=> Thioredoxin + UDP (R02018, EC 1.17.4.1). Catalysed by ribonucleoside-diphosphate reductase alpha chain: QRX60_25650, QRX60_28275; ribonucleoside-diphosphate reductase beta chain: QRX60_16225, QRX60_23380, QRX60_28270, QRX60_28860.
Step 2: dUDP <=> dUTP. ATP + dUDP <=> ADP + dUTP (R02331, EC 2.7.4.6). Catalysed by nucleoside-diphosphate kinase: ndk (QRX60_50250).
Step 3: dUTP => dUMP. dUTP + H2O <=> dUMP + Diphosphate (R02100, EC 3.6.1.23). Catalysed by dUTP diphosphatase: dut (QRX60_26825).
Step 4: dUMP => dTMP. dUMP + 5,10-Methylenetetrahydrofolate <=> Dihydrofolate + dTMP (R02101, EC 2.1.1.45). Catalysed by thymidylate synthase: QRX60_34430. Alternatively: 5,10-Methylenetetrahydrofolate + dUMP + NADPH + H+ <=> Tetrahydrofolate + dTMP + NADP+ (R06613, EC 2.1.1.148). Catalysed by thymidylate synthase (FAD): thyX (QRX60_48475).
Step 5: dTMP => dTDP. ATP + dTMP <=> ADP + dTDP (R02094, EC 2.7.4.9). Catalysed by dTMP kinase: QRX60_14545, QRX60_19445.
Step 6: dTDP <=> dTTP. ATP + dTDP <=> ADP + dTTP (R02093, EC 2.7.4.6). Catalysed by nucleoside-diphosphate kinase: ndk.

Reaction sequence 2
Step 1: UMP <=> UDP. ATP + UMP <=> ADP + UDP (R00158, EC 2.7.4.22). Catalysed by uridylate kinase: pyrH (QRX60_00810).
Step 2: UDP <=> UTP. ATP + UDP <=> ADP + UTP (R00156, EC 2.7.4.6). Catalysed by nucleoside-diphosphate kinase: ndk.
Step 3: UTP => CTP. ATP + UTP + Ammonia <=> ADP + Orthophosphate + CTP (R00571, EC 6.3.4.2). Catalysed by CTP synthase: QRX60_46890. Alternatively: ATP + UTP + L-Glutamine + H2O <=> ADP + Orthophosphate + CTP + L-Glutamate (R00573, EC 6.3.4.2). Catalysed by CTP synthase: QRX60_46890.
Step 4: CTP <=> CDP. ATP + CDP <=> ADP + CTP (R00570, EC 2.7.4.6). Catalysed by nucleoside-diphosphate kinase: ndk.

Reaction sequence 3
Step 1: ADP => dADP. dADP + Thioredoxin disulfide + H2O <=> Thioredoxin + ADP (R02017, EC 1.17.4.1). Catalysed by ribonucleoside-diphosphate reductase alpha chain: QRX60_25650, QRX60_28275; ribonucleoside-diphosphate reductase beta chain: QRX60_16225, QRX60_23380, QRX60_28270, QRX60_28860.
Step 2: dADP => dATP. ATP + dADP <=> ADP + dATP (R01137, EC 2.7.4.6). Catalysed by nucleoside-diphosphate kinase: ndk.
Step 3: New starting compound: GDP => dGDP. dGDP + Thioredoxin disulfide + H2O <=> GDP + Thioredoxin (R02019, EC 1.17.4.1). Catalysed by ribonucleoside-diphosphate reductase alpha chain: QRX60_25650, QRX60_28275; ribonucleoside-diphosphate reductase beta chain: QRX60_16225, QRX60_23380, QRX60_28270, QRX60_28860.
Step 4: dGDP => dGTP. ATP + dGDP <=> ADP + dGTP (R01857, EC 2.7.4.6). Catalysed by nucleoside-diphosphate kinase: ndk.
Step 5: New starting compound: CDP => dCDP. dCDP + Thioredoxin disulfide + H2O <=> Thioredoxin + CDP (R02024, EC 1.17.4.1). Catalysed by ribonucleoside-diphosphate reductase alpha chain: QRX60_25650, QRX60_28275; ribonucleoside-diphosphate reductase beta chain: QRX60_16225, QRX60_23380, QRX60_28270, QRX60_28860.
Step 6: dCDP <=> dCTP. ATP + dCDP <=> ADP + dCTP (R02326, EC 2.7.4.6). Catalysed by nucleoside-diphosphate kinase: ndk.
Step 7: New starting compound: UDP => dUDP. Reaction R02018 (QRX60_25650, QRX60_28275, QRX60_16225, QRX60_23380, QRX60_28270, QRX60_28860), as in step 1 of reaction sequence 1.
Step 8: dUDP <=> dUTP. Reaction R02331 (ndk), as in step 2 of reaction sequence 1.

Reaction sequence 4
Step 1: L-Glutamine => Carbamoyl phosphate. 2 ATP + L-Glutamine + HCO3- + H2O <=> 2 ADP + Orthophosphate + L-Glutamate + Carbamoyl phosphate (R00575, EC 6.3.5.5). Catalysed by carbamoyl-phosphate synthase large subunit: carB (QRX60_27550); carbamoyl-phosphate synthase small subunit: carA (QRX60_27545).
Step 2: Carbamoyl phosphate => N-Carbamoyl-L-aspartate. Carbamoyl phosphate + L-Aspartate <=> Orthophosphate + N-Carbamoyl-L-aspartate (R01397, EC 2.1.3.2). Catalysed by aspartate carbamoyltransferase catalytic subunit: QRX60_27530.
Step 3: N-Carbamoyl-L-aspartate <=> (S)-Dihydroorotate. (S)-Dihydroorotate + H2O <=> N-Carbamoyl-L-aspartate (R01993, EC 3.5.2.3). Catalysed by dihydroorotase: QRX60_27535.
Step 4: (S)-Dihydroorotate <=> Orotate. (S)-Dihydroorotate + Quinone <=> Orotate + Hydroquinone (R01868, EC 1.3.5.2). Catalysed by dihydroorotate dehydrogenase: QRX60_48350. Alternatively: (S)-Dihydroorotate + NAD+ <=> Orotate + H+ + NADH (R01869, EC 1.3.1.14). Catalysed by dihydroorotate dehydrogenase (NAD+) catalytic subunit: QRX60_42175.
Step 5: Orotate + 5-Phospho-alpha-D-ribose 1-diphosphate <=> Orotidine 5'-phosphate. Orotidine 5'-phosphate + Diphosphate <=> Orotate + 5-Phospho-alpha-D-ribose 1-diphosphate (R01870, EC 2.4.2.10). Catalysed by orotate phosphoribosyltransferase: pyrE (QRX60_12670).
Step 6: Orotidine 5'-phosphate => UMP. Orotidine 5'-phosphate <=> UMP + CO2 (R00965, EC 4.1.1.23). Catalysed by orotidine-5'-phosphate decarboxylase: pyrF (QRX60_27555).

Reaction sequence 5 (genes listed for only part of it)
Step 1: Uracil <=> 5,6-Dihydrouracil. Reaction R00978 or R00977. No gene is listed for this step.
Step 2: 5,6-Dihydrouracil <=> 3-Ureidopropionate. 5,6-Dihydrouracil + H2O <=> 3-Ureidopropionate (R02269, EC 3.5.2.2). Catalysed by dihydropyrimidinase: hydA (QRX60_49905).
Step 3: 3-Ureidopropionate => beta-Alanine. 3-Ureidopropionate + H2O <=> beta-Alanine + CO2 + Ammonia (R00905, EC 3.5.1.6). Catalysed by beta-ureidopropionase: QRX60_49900; beta-ureidopropionase / N-carbamoyl-L-amino-acid hydrolase: QRX60_04915.
Step 4: New starting compound: Thymine <=> (R)-5,6-Dihydrothymine. Reaction R01415 or R11026. No gene is listed for this step.
Step 5: (R)-5,6-Dihydrothymine <=> (R)-3-Ureidoisobutyrate. (R)-5,6-Dihydrothymine + H2O <=> (R)-3-Ureidoisobutyrate (R03055, EC 3.5.2.2). Catalysed by dihydropyrimidinase: hydA.
Step 6: (R)-3-Ureidoisobutyrate => (R)-3-Amino-2-methylpropanoate. (R)-3-Ureidoisobutyrate + H2O <=> (R)-3-Amino-2-methylpropanoate + CO2 + Ammonia (R04666, EC 3.5.1.6). Catalysed by beta-ureidopropionase: QRX60_49900; beta-ureidopropionase / N-carbamoyl-L-amino-acid hydrolase: QRX60_04915.

Further reactions
- 3-Oxopropanoate => 3-Hydroxypropanoate. 3-Hydroxypropanoate + NADP+ <=> 3-Oxopropanoate + NADPH + H+ (R09289, EC 1.1.1.-). Catalysed by 3-hydroxypropanoate dehydrogenase: QRX60_40880; 3-hydroxy acid dehydrogenase / malonic semialdehyde reductase: QRX60_24505.
- Uracil => UMP. UMP + Diphosphate <=> Uracil + 5-Phospho-alpha-D-ribose 1-diphosphate (R00966, EC 2.4.2.9). Catalysed by uracil phosphoribosyltransferase: upp (QRX60_06860); pyrimidine operon attenuation protein / uracil phosphoribosyltransferase: pyrR (QRX60_27525).
- UMP => Uridine. UMP + H2O <=> Uridine + Orthophosphate (R00963, EC 3.1.3.5). Catalysed by 5'-nucleotidase: QRX60_12445; 5'-nucleotidase: QRX60_16155.
- Uracil <=> Pseudouridine 5'-phosphate. Uracil + D-Ribose 5-phosphate <=> Pseudouridine 5'-phosphate + H2O (R01055, EC 4.2.1.70). Catalysed by pseudouridylate synthase: QRX60_26650.
- dUMP => dUDP. ATP + dUMP <=> ADP + dUDP (R02098, EC 2.7.4.9). Catalysed by dTMP kinase: QRX60_14545, QRX60_19445.
- dUMP => Deoxyuridine. dUMP + H2O <=> Deoxyuridine + Orthophosphate (R02102, EC 3.1.3.5). Catalysed by 5'-nucleotidase: QRX60_12445; 5'-nucleotidase: QRX60_16155.
- Deoxyuridine => dUMP. ATP + Deoxyuridine <=> ADP + dUMP (R02099, EC 2.7.1.21). Catalysed by thymidine kinase: QRX60_38165.
- Deoxyuridine <=> Uracil. Deoxyuridine + Orthophosphate <=> Uracil + 2-Deoxy-D-ribose 1-phosphate (R02484, EC 2.4.2.4). Catalysed by thymidine phosphorylase: QRX60_07015.
- dTMP => Thymidine. dTMP + H2O <=> Thymidine + Orthophosphate (R01569, EC 3.1.3.5). Catalysed by 5'-nucleotidase: QRX60_12445; 5'-nucleotidase: QRX60_16155.
- Thymidine => dTMP. ATP + Thymidine <=> ADP + dTMP (R01567, EC 2.7.1.21). Catalysed by thymidine kinase: QRX60_38165.
- Thymidine <=> Thymine + 2-Deoxy-D-ribose 1-phosphate. Thymidine + Orthophosphate <=> Thymine + 2-Deoxy-D-ribose 1-phosphate (R01570, EC 2.4.2.4). Catalysed by thymidine phosphorylase: QRX60_07015.
- dTTP => dTMP. dTTP + H2O <=> dTMP + Diphosphate (R11323, EC 3.6.1.-). Catalysed by nucleoside triphosphate pyrophosphatase: QRX60_06605.
- UTP => UMP. UTP + H2O <=> UMP + Diphosphate (R00662, EC 3.6.1.-). Catalysed by nucleoside triphosphate pyrophosphatase: QRX60_06605.
- CTP => CMP. CTP + H2O <=> CMP + Diphosphate (R00515, EC 3.6.1.-). Catalysed by nucleoside triphosphate pyrophosphatase: QRX60_06605.
- Cytosine => Uracil. Cytosine + H2O <=> Uracil + Ammonia (R00974, EC 3.5.4.1). Catalysed by cytosine/creatinine deaminase: QRX60_28370.
- CMP => Cytidine. CMP + H2O <=> Cytidine + Orthophosphate (R00511, EC 3.1.3.5). Catalysed by 5'-nucleotidase: QRX60_12445; 5'-nucleotidase: QRX60_16155.
- CMP <=> CDP. ATP + CMP <=> ADP + CDP (R00512, EC 2.7.4.25). Catalysed by CMP/dCMP kinase: cmk (QRX60_46815).
- dCMP => Deoxycytidine. dCMP + H2O <=> Deoxycytidine + Orthophosphate (R01664, EC 3.1.3.5). Catalysed by 5'-nucleotidase: QRX60_12445; 5'-nucleotidase: QRX60_16155.
- dCMP <=> dCDP. ATP + dCMP <=> ADP + dCDP (R01665, EC 2.7.4.25). Catalysed by CMP/dCMP kinase: cmk.
- 2'-Deoxy-5-hydroxymethylcytidine-5'-diphosphate => 2'-Deoxy-5-hydroxymethylcytidine-5'-triphosphate. 2'-Deoxy-5-hydroxymethylcytidine-5'-diphosphate + ATP <=> 2'-Deoxy-5-hydroxymethylcytidine-5'-triphosphate + ADP (R00139, EC 2.7.4.6). Catalysed by nucleoside-diphosphate kinase: ndk.
- Deoxycytidine => Deoxyuridine. Deoxycytidine + H2O <=> Deoxyuridine + Ammonia (R02485, EC 3.5.4.5). Catalysed by cytidine deaminase: QRX60_07020.
- dCTP => dUTP. dCTP + H2O <=> dUTP + Ammonia (R02325, EC 3.5.4.13). Catalysed by dCTP deaminase: dcd (QRX60_12490), dcd (QRX60_50500).
- Cytidine => Uridine. Cytidine + H2O <=> Uridine + Ammonia (R01878, EC 3.5.4.5). Catalysed by cytidine deaminase: QRX60_07020.
- 5-Methylcytosine => Thymine. 5-Methylcytosine + H2O <=> Thymine + Ammonia (R01411, EC 3.5.4.1). Catalysed by cytosine/creatinine deaminase: QRX60_28370.

The pathway described above: Pyrimidine metabolism - Amycolatopsis mongoliensis
KEGG pathway amog00240
Class: Metabolism > Nucleotide metabolism

Modules complete in this genome
- Pyrimidine ribonucleotide biosynthesis, UMP => UDP/UTP,CDP/CTP (M00052)
- Deoxyribonucleotide biosynthesis, ADP/GDP/CDP/UDP => dATP/dGTP/dCTP/dUTP (M00053)
- Pyrimidine deoxyribonucleotide biosynthesis, UDP => dTTP (M00938)
